Organism: Stakelama tenebrarum. Proteins placed by automatic annotation (unreviewed entries).

Sub-pathway: 1-deoxy-D-xylulose 5-phosphate from D-glyceraldehyde 3-phosphate and pyruvate
Step 1 of 1: 1-deoxy-D-xylulose-5-phosphate synthase (EC 2.2.1.7). Genes: dxs (G5C33_07295, A0A6G6Y3U2)
  D-glyceraldehyde 3-phosphate + pyruvate + H(+) = 1-deoxy-D-xylulose 5-phosphate + CO2 [RHEA:12605]

Pathway: 1-deoxy-D-xylulose 5-phosphate biosynthesis (metabolic intermediate biosynthesis) in Stakelama tenebrarum.
